Cellular respiration > oxidative phosphorylation > NADH dehydrogenase complex > non-core modules > alpha subcomplex > component NDUFA13
Eucalyptus grandis, MapMan bin assignment (PLAZA 5.0)

Identifier: 2.4.1.4.1.10
Parent bin: Cellular respiration > oxidative phosphorylation > NADH dehydrogenase complex > non-core modules > alpha subcomplex

Genes assigned to this bin (1):
- LOC104414387 (NADH dehydrogenase [ubiquinone] 1 alpha subcomplex subunit 13-B)
